NAD(+) biosynthesis in Marivirga sericea

Class: Cofactor biosynthesis. Proteins placed by automatic annotation (unreviewed entries).

Sub-pathway: deamido-NAD(+) from nicotinate D-ribonucleotide
Step 1 of 1: nicotinate-nucleotide adenylyltransferase (EC 2.7.7.18). Genes: nadD (SAMN05661096_03677, A0A1X7LAB5)
  nicotinate beta-D-ribonucleotide + ATP + H(+) = deamido-NAD(+) + diphosphate [RHEA:22860]

Sub-pathway: NAD(+) from deamido-NAD(+) (L-Gln route)
Step 1 of 1: NAD(+) synthase (glutamine-hydrolyzing) (EC 6.3.5.1). Genes: nadE (SAMN05661096_02109, A0A1X7JYD9)
  deamido-NAD(+) + L-glutamine + ATP + H2O = L-glutamate + AMP + diphosphate + NAD(+) + H(+) [RHEA:24384]

Sub-pathway: quinolinate from L-kynurenine
Step 1 of 3: kynurenine 3-monooxygenase (EC 1.14.13.9). Genes: kmo (SAMN05661096_01444, A0A1X7J944)
  L-kynurenine + NADPH + O2 + H(+) = 3-hydroxy-L-kynurenine + NADP(+) + H2O [RHEA:20545]
Step 2 of 3: kynureninase (EC 3.7.1.3). Genes: kynU (SAMN05661096_01443, A0A1X7J9D0)
  3-hydroxy-L-kynurenine + H2O = 3-hydroxyanthranilate + L-alanine + H(+) [RHEA:25143]
  L-kynurenine + H2O = anthranilate + L-alanine + H(+) [RHEA:16813]
Step 3 of 3: 3-hydroxyanthranilate 3,4-dioxygenase (EC 1.13.11.6). Genes: nbaC (SAMN05661096_01440, A0A1X7J985)
  3-hydroxyanthranilate + O2 = (2Z,4Z)-2-amino-3-carboxymuconate 6-semialdehyde [RHEA:17953]

Not placed at a step:
Other members. Genes: SAMN05661096_03116 (A0A1X7KS91)
